KDO(2)-lipid A biosynthesis in Falsihalocynthiibacter arcticus

Class: Glycolipid biosynthesis. Proteins placed by automatic annotation (unreviewed entries).

Other members. Genes: RC74_16985 (A0A126V318), acpP (RC74_14920, A0A126V379)
